Archaeosine-tRNA biosynthesis in Natrinema halophilum

Class: tRNA modification. Proteins placed by automatic annotation (unreviewed entries).

Member: tRNA-guanine(15) transglycosylase (EC 2.4.2.48). Genes: tgtA (HYG82_20000, A0A7D5GJW1)
  guanosine(15) in tRNA + 7-cyano-7-carbaguanine = 7-cyano-7-carbaguanosine(15) in tRNA + guanine [RHEA:43164]
Other members. Genes: HYG82_20030 (A0A7D5L060)
